Pentose phosphate pathway in Thermosediminibacter oceani DSM 16646

Class: Carbohydrate degradation. Proteins placed by automatic annotation (unreviewed entries).

Sub-pathway: D-glyceraldehyde 3-phosphate and beta-D-fructose 6-phosphate from D-ribose 5-phosphate and D-xylulose 5-phosphate (non-oxidative stage)
Step 2 of 3: transaldolase (EC 2.2.1.2). Genes: tal (Toce_1440, D9RXW9)
  D-sedoheptulose 7-phosphate + D-glyceraldehyde 3-phosphate = D-erythrose 4-phosphate + beta-D-fructose 6-phosphate [RHEA:17053]
